A KEGG organism pathway
Organism: Streptomyces xanthophaeus (Prokaryotes > Bacteria > Actinomycetota > Streptomyces)
Genes are placed on KEGG's reference pathway by orthology. The organism may not use every step.

Genes:
* mku (KPP03845_200149): Non-homologous end joining protein Ku [K10979]
* ku_1 (KPP03845_100624): Non-homologous end joining protein Ku [K10979]
* ku_2 (KPP03845_105082): Non-homologous end joining protein Ku [K10979]
* ligD_1 (KPP03845_105083): Multifunctional non-homologous end joining protein LigD [K01971; EC 6.5.1.1]

Name of this pathway: Non-homologous end-joining - Streptomyces xanthophaeus
KEGG pathway sxt03450
Class: Genetic Information Processing > Replication and repair

Nonhomologous end joining (NHEJ) eliminates DNA double-strand breaks (DSBs) by direct ligation. NHEJ involves binding of the KU heterodimer to double-stranded DNA ends, recruitment of DNA-PKcs (MRX complex in yeast), processing of ends, and recruitment of the DNA ligase IV (LIG4)-XRCC4 complex, which brings about ligation. A recent study shows that bacteria accomplish NHEJ using just two proteins (Ku and DNA ligase), whereas eukaryotes require many factors. NHEJ repairs DSBs at all stages of the cell cycle, bringing about the ligation of two DNA DSBs without the need for sequence homology, and so is error-prone.
